Folate biosynthesis in Psychrobacter cryohalolentis (strain K5)
Subsystem of Path2Models BMID000000141879, a genome-scale metabolic model of Psychrobacter cryohalolentis (strain K5). It holds 28 reactions and 27 genes.
The model assigns no subsystems; reactions are grouped by the KEGG pathway of their KEGG reaction, so a group may be only a fragment of its pathway. Arrows are two-way because the pipeline did not curate directions.

reaction | equation | compartment | EC | gene rule | PMID
MNXR14999_i: dihydrofolate:NAD+ oxidoreductase | H(+) + NADH(2-) + folate <-> dihydrofolate(2-) + NAD(+) | intracellular | 1.5.1.3 | PCRYO_RS11840 | -
MNXR14705_i: 5,6,7,8-tetrahydrofolate:NAD+ oxidoreductase | H(+) + NADH(2-) + dihydrofolate(2-) <-> (6S)-5,6,7,8-tetrahydrofolate + NAD(+) | intracellular | 1.5.1.3 | PCRYO_RS11840 | -
MNXR14706_i: 5,6,7,8-tetrahydrofolate:NAD+ oxidoreductase | 2 H(+) + 2 NADH(2-) + folate <-> (6S)-5,6,7,8-tetrahydrofolate + 2 NAD(+) | intracellular | 1.5.1.3 | PCRYO_RS11840 | -
MNXR1561_i: 5,6,7,8-tetrahydrofolate:NADP+ oxidoreductase | H(+) + dihydrofolate(2-) + NADPH <-> NADP(+) + (6S)-5,6,7,8-tetrahydrofolate | intracellular | 1.5.1.3 | PCRYO_RS11840 or MetaCyc_GHE9_2364_MONOMER | -
MNXR2269_i: dihydrofolate:NADP+ oxidoreductase | H(+) + NADPH + folate <-> dihydrofolate(2-) + NADP(+) | intracellular | 1.5.1.3 | PCRYO_RS11840 | -
MNXR32670_i: 7,8-dihydropteroate:L-glutamate ligase (ADP-forming) | H(+) + dihydrofolate(2-) + ADP + phosphate <-> ATP + L-glutamate + 7,8-dihydropteroate | intracellular | 6.3.2.12, 6.3.2.17 | PCRYO_RS02435 or MetaCyc_GHE9_486_MONOMER | -
MNXR55231_i: 2-amino-4-hydroxy-6-hydroxymethyl-7,8-dihydropteridine-diphosphate:4-aminobenzoate 2-amino-4-hydroxydihydropteridine-6-methenyltransferase | 2-Amino-4-hydroxy-6-hydroxymethyl-7,8-dihydropteridine diphosphate + 4-aminobenzoate <-> diphosphate(3-) + 7,8-dihydropteroate | intracellular | 2.5.1.15 | folP or MetaCyc_GHE9_2061_MONOMER | -
MNXR1587_i: 2-amino-4-hydroxy-6-hydroxymethyl-7,8-dihydropteridine:4-aminobenzoate 2-amino-4-hydroxydihydropteridine-6-methenyltransferase | H2O + 7,8-dihydropteroate <-> 4-aminobenzoate + 2-amino-6-(hydroxymethyl)-7,8-dihydropteridin-4-ol | intracellular | 2.5.1.15 | folP | -
MNXR55638_i: ATP:2-amino-4-hydroxy-6-hydroxymethyl-7,8-dihydropteridine 6'-pyrophosphotransferase | H(+) + 2-Amino-4-hydroxy-6-hydroxymethyl-7,8-dihydropteridine diphosphate + AMP <-> ATP + 2-amino-6-(hydroxymethyl)-7,8-dihydropteridin-4-ol | intracellular | 2.7.6.3 | folK or PCRYO_RS06205 or MetaCyc_GHE9_127_MONOMER | -
MNXR1567_i: 2-amino-4-hydroxy-6-(D-erythro-1,2,3-trihydroxypropyl)-7,8-dihydropteridine glycolaldehyde-lyase | 7,8-dihydroneopterin <-> glycolaldehyde + 2-amino-6-(hydroxymethyl)-7,8-dihydropteridin-4-ol | intracellular | 4.1.2.25 | folB or MetaCyc_GHE9_1238_MONOMER | -
MNXR467_i: 4-amino-4-deoxychorismate pyruvate-lyase | H(+) + pyruvate + 4-aminobenzoate <-> 4-amino-4-deoxychorismate(1-) | intracellular | 4.1.3.38 | PCRYO_RS00775 or MetaCyc_GHE9_155_MONOMER or MetaCyc_GHE9_157_MONOMER | -
MNXR30623_i: chorismate:L-glutamine aminotransferase | chorismate(2-) + L-glutamine zwitterion <-> 4-amino-4-deoxychorismate(1-) + L-glutamate | intracellular | 2.6.1.85 | PCRYO_RS07355 or PCRYO_RS11190 or MetaCyc_GHE9_2234_MONOMER | -
MNXR36005_i: Tetrahydrofolyl-[Glu](n):L-glutamate gamma-ligase (ADP-forming) | Tetrahydrofolyl-[Glu](n) + ATP + L-glutamate <-> Tetrahydrofolyl-[Glu](n) + ADP + phosphate | intracellular | 6.3.2.17 | PCRYO_RS02435 | -
MNXR55940_i: Tetrahydrofolate:L-glutamate gamma-ligase (ADP-forming) | ATP + (6S)-5,6,7,8-tetrahydrofolate + L-glutamate <-> a tetrahydrofolate-glutamate + ADP + phosphate | intracellular | 6.3.2.17 | PCRYO_RS02435 | -
MNXR61132_i: GTP 8,9-lyase (cyclic pyranopterin monophosphate-forming) | H2O + GTP <-> diphosphate(3-) + cyclic pyranopterin monophosphate hydrate | intracellular | 4.1.99.18 | moaC or moaA | -
MNXR61133_i: R09395 | cyclic pyranopterin monophosphate hydrate + 2 a sulfur acceptor <-> Molybdopterin | intracellular | - | PCRYO_RS03680 or PCRYO_RS03685 | -
MNXR1717_i: R04638 | H2O + 7,8-dihydroneopterin 3'-triphosphate(4-) <-> H(+) + diphosphate(3-) + 7,8-dihydroneopterin 3'-phosphate(2-) | intracellular | 3.6.1.-, 3.6.1.n4 | - | -
MNXR1716_i: R04621 | phosphate + 7,8-dihydroneopterin <-> 7,8-dihydroneopterin 3'-phosphate(2-) + H2O | intracellular | 3.6.1.- | - | -
MNXR14707_i: 5,6,7,8-tetrahydrofolate:NADP+ oxidoreductase | 2 H(+) + 2 NADPH + folate <-> 2 NADP(+) + (6S)-5,6,7,8-tetrahydrofolate | intracellular | 1.5.1.3 | PCRYO_RS11840 | -
MNXR8748_i: 7-aminomethyl-7-carbaguanine:NADP+ oxidoreductase | 3 H(+) + 7-cyano-7-deazaguanine + 2 NADPH <-> 7-ammoniomethyl-7-deazaguanine + 2 NADP(+) | intracellular | 1.7.1.13 | queF or MetaCyc_GHE9_478_MONOMER | -
MNXR59148_i: GTP 8,9-hydrolase | H(+) + H2O + GTP <-> Formamidopyrimidine nucleoside triphosphate | intracellular | 3.5.4.16 | folE | -
MNXR59764_i: formamidopyrimidine nucleoside triphosphate amidohydrolase | H2O + Formamidopyrimidine nucleoside triphosphate <-> 2 H(+) + formate + triaminopyrimidine triphosphate | intracellular | 3.5.4.16 | folE | -
MNXR59765_i: 2,5-Diaminopyrimidine nucleoside triphosphate mutase | H(+) + triaminopyrimidine triphosphate <-> 2,5-Diamino-6-(5'-triphosphoryl-3',4'-trihydroxy-2'-oxopentyl)- amino-4-oxopyrimidine | intracellular | 3.5.4.16 | folE | -
MNXR59688_i: 2-Amino-4-hydroxy-6-(erythro-1,2,3-trihydroxypropyl) dihydropteridine triphosphate hydrolase | H(+) + H2O + 7,8-dihydroneopterin 3'-triphosphate(4-) <-> 2,5-Diamino-6-(5'-triphosphoryl-3',4'-trihydroxy-2'-oxopentyl)- amino-4-oxopyrimidine | intracellular | 3.5.4.16 | folE | -
MNXR19155_i: 7-carboxy-7-carbaguanine:ammonia ligase (ADP-forming) | H(+) + H2O + 7-cyano-7-deazaguanine + ADP + phosphate <-> NH4(+) + ATP + 7-carboxy-7-deazaguanine | intracellular | 6.3.4.20 | queC | -
MNXR61298_i: 6-carboxy-5,6,7,8-tetrahydropterin ammonia-lyase | H(+) + 6-carboxy-5,6,7,8-tetrahydropterin <-> NH4(+) + 7-carboxy-7-deazaguanine | intracellular | 4.3.99.3 | queE | -
MNXR4511_i: 2-amino-4-hydroxy-6-(erythro-1,2,3-trihydroxypropyl) dihydropteridine triphosphate lyase | H(+) + triphosphate(4-) + 6-pyruvoyl-5,6,7,8-tetrahydropterin <-> H(+) + 7,8-dihydroneopterin 3'-triphosphate(4-) | intracellular | 4.2.3.12 | PCRYO_RS07635 | -
MNXR19140_i: 7,8-dihydroneopterin 3'-triphosphate acetaldehyde-lyase (6-carboxy-5,6,7,8-tetrahydropterin and triphosphate-forming) | H(+) + H2O + 7,8-dihydroneopterin 3'-triphosphate(4-) <-> 2 H(+) + 6-carboxy-5,6,7,8-tetrahydropterin + triphosphate(4-) + acetaldehyde | intracellular | 4.1.2.50 | PCRYO_RS07635 | -

Genes: PCRYO_RS11840, MetaCyc_GHE9_2364_MONOMER, PCRYO_RS07355, PCRYO_RS11190, MetaCyc_GHE9_2234_MONOMER, PCRYO_RS00775, MetaCyc_GHE9_155_MONOMER, MetaCyc_GHE9_157_MONOMER, PCRYO_RS02435, MetaCyc_GHE9_486_MONOMER, folP, MetaCyc_GHE9_2061_MONOMER, folK, PCRYO_RS06205, MetaCyc_GHE9_127_MONOMER, folB, MetaCyc_GHE9_1238_MONOMER, folE, PCRYO_RS07635, moaC, moaA, PCRYO_RS03680, PCRYO_RS03685, queE, queC, queF, MetaCyc_GHE9_478_MONOMER